Amino acids and related molecules in Roseimaritima ulvae DSM 25454
Subsystem of EMBL GEMs Roseimaritima ulvae DSM 25454, a genome-scale metabolic model of Roseimaritima ulvae DSM 25454. It holds 11 reactions and 8 genes.
The model file names no subsystems; reactions are grouped by the subsystem or pathway that their identifiers have in BiGG, VMH, KEGG or MetaCyc, so a group may be only a fragment of its pathway.

- Acetyl-CoA + H2O + 2,3,4,5-Tetrahydrodipicolinate -> CoA + N Acetyl L 2 amino 6 oxopimelate in the cytosol. Tetrahydrodipicolinate acetyltransferase (EC 2.3.1.-, 2.3.1.89), encoded by WP_068141872.1.
- L-Glutamate + N Acetyl L 2 amino 6 oxopimelate -> 2-Oxoglutarate + N6 Acetyl LL 2 6 diaminopimelate in the cytosol. Acetyl L L diaminopimelate aminotransferase, no gene assigned.
- H2O + N6 Acetyl LL 2 6 diaminopimelate <-> LL-2,6-Diaminoheptanedioate + Acetate in the cytosol. N6 acetyl LL 2 6 diaminoheptanedioate amidohydrolase, encoded by WP_068137353.1.
- (R)-2,3-Dihydroxy-3-methylpentanoate -> H2O + R 2 Oxo 3 methylpentanoate in the cytosol. Dihydroxy acid dehydratase  2 3 dihydroxy 3 methylpentanoate, encoded by WP_084427597.1.
- H2O + L-Isoleucine + NAD+ <-> H+ + NADH + Ammonium + R 2 Oxo 3 methylpentanoate in the cytosol. Isoleucine dehydrogenase (EC 1.4.1.20, 1.4.1.9), no gene assigned.
- D-erythro-1-(Imidazol-4-yl)glycerol 3-phosphate + H+ -> H2O + 3-(Imidazol-4-yl)-2-oxopropyl phosphate in the cytosol. Imidazoleglycerol phosphate dehydratase (EC 4.2.1.19), encoded by WP_068137125.1.
- Carbamoyl phosphate + L Ornithine <-> L-Citrulline + H+ + Phosphate in the cytosol. Ornithine carbamoyltransferase (EC 2.1.3.3), encoded by WP_068137656.1.
- L-Cysteine + H2O -> H+ + Hydrogen sulfide + Ammonium + Pyruvate in the cytosol. Tryptophanase  L cysteine (EC 4.4.1.1, 4.4.1.28, 4.4.1.8), encoded by WP_068134432.1.
- L-Aspartate + 2-keto-4-methylthiobutyrate -> L-Methionine + Oxaloacetate in the cytosol. 2 keto 4 methylthiobutyrate transamination, encoded by WP_068141724.1.
- Hydrogen peroxide + L-Methionine -> H2O + L Methionine S oxide in the cytosol. L methionine S oxide reductase  H2O2, encoded by WP_084426603.1.
- Reduced thioredoxin + L Methionine S oxide -> H2O + L-Methionine + Oxidized thioredoxin in the cytosol. L methionine S oxide reductase  trdrd (EC 1.8.4.13, 1.8.4.14), encoded by WP_084426603.1.